A KEGG organism pathway
Organism: Moraxella haemolytica (Prokaryotes > Bacteria > other Gammaproteobacteria > Moraxella)
Projected from a reference pathway through KEGG orthologs, so not all of it need apply to this organism.

Reaction sequence 1
1. Oxaloacetate + Propanoyl-CoA <=> 2-Methylcitrate. 2-Methylcitrate + CoA <=> Propanoyl-CoA + Oxaloacetate + H2O (R00931, EC 2.3.3.5). Catalysed by 2-methylcitrate synthase: prpC (LU276_02245).
2. 2-Methylcitrate => 2-Methyl-trans-aconitate. 2-Methylcitrate <=> 2-Methyl-trans-aconitate + H2O (R11263, EC 4.2.1.117). Catalysed by 2-methylcitrate dehydratase (2-methyl-trans-aconitate forming): acnD (LU276_02240).
3. 2-Methyl-trans-aconitate <=> (Z)-But-2-ene-1,2,3-tricarboxylate (R11264, EC 5.3.3.-). Catalysed by 2-methylaconitate isomerase: prpF (LU276_02220).
4. (Z)-But-2-ene-1,2,3-tricarboxylate <=> (2S,3R)-3-Hydroxybutane-1,2,3-tricarboxylate. (2S,3R)-3-Hydroxybutane-1,2,3-tricarboxylate <=> (Z)-But-2-ene-1,2,3-tricarboxylate + H2O (R04425, EC 4.2.1.99). Catalysed by aconitate hydratase 2 / 2-methylisocitrate dehydratase: LU276_07415.
5. (2S,3R)-3-Hydroxybutane-1,2,3-tricarboxylate <=> Succinate. (2S,3R)-3-Hydroxybutane-1,2,3-tricarboxylate <=> Pyruvate + Succinate (R00409, EC 4.1.3.30). Catalysed by isocitrate/methylisocitrate lyase: LU276_08090; methylisocitrate lyase: prpB (LU276_02260).
6. Succinate => Fumarate. Quinone + Succinate <=> Hydroquinone + Fumarate (R02164, EC 1.3.5.1). Catalysed by succinate dehydrogenase flavoprotein subunit: sdhA (LU276_00305); succinate dehydrogenase iron-sulfur subunit: LU276_00310; succinate dehydrogenase cytochrome b subunit: sdhC (LU276_00295); succinate dehydrogenase membrane anchor subunit: sdhD (LU276_00300).
7. Fumarate => (S)-Malate. (S)-Malate <=> Fumarate + H2O (R01082, EC 4.2.1.2). Catalysed by fumarate hydratase, class I: LU276_08765; fumarate hydratase, class II: fumC (LU276_05070).
8. (S)-Malate => Oxaloacetate. (S)-Malate + NAD+ <=> Oxaloacetate + NADH + H+ (R00342, EC 1.1.1.37). Catalysed by malate dehydrogenase: LU276_07140.

Further reactions
  Propenoyl-CoA <=> 3-Hydroxypropionyl-CoA. 3-Hydroxypropionyl-CoA <=> Propenoyl-CoA + H2O (R03045, EC 4.2.1.17). Catalysed by 3-hydroxyacyl-CoA dehydrogenase / enoyl-CoA hydratase / 3-hydroxybutyryl-CoA epimerase / enoyl-CoA isomerase: fadB (LU276_00395).
  Propanoyl phosphate <=> Propanoyl-CoA. Propanoyl-CoA + Orthophosphate <=> Propanoyl phosphate + CoA (R00921, EC 2.3.1.8). Catalysed by phosphate acetyltransferase: pta (LU276_01845).
  Enzyme N6-(dihydrolipoyl)lysine => Enzyme N6-(lipoyl)lysine. Enzyme N6-(dihydrolipoyl)lysine + NAD+ <=> Enzyme N6-(lipoyl)lysine + NADH + H+ (R07618, EC 1.8.1.4). Catalysed by dihydrolipoyl dehydrogenase: lpdA (LU276_00325).
  Propanoate <=> Propanoyl phosphate. ATP + Propanoate <=> ADP + Propanoyl phosphate (R01353, EC 2.7.2.1). Catalysed by acetate kinase: LU276_01840.
  beta-Alanine <=> 3-Oxopropanoate. beta-Alanine + 2-Oxoglutarate <=> 3-Oxopropanoate + L-Glutamate (R00908, EC 2.6.1.19). Catalysed by 4-aminobutyrate aminotransferase / (S)-3-amino-2-methylpropionate transaminase / 5-aminovalerate transaminase: gabT (LU276_01490).
  Acetyl-CoA => Malonyl-CoA. ATP + Acetyl-CoA + HCO3- <=> ADP + Orthophosphate + Malonyl-CoA (R00742, EC 6.4.1.2). Catalysed by acetyl-CoA carboxylase, biotin carboxylase subunit: accC (LU276_04770); acetyl-CoA carboxylase carboxyl transferase subunit alpha: LU276_08625; acetyl-CoA carboxylase carboxyl transferase subunit beta: accD (LU276_06980); acetyl-CoA carboxylase biotin carboxyl carrier protein: accB (LU276_04775).

Compounds on the reference map, across all species
Acetyl-CoA; Oxaloacetate; Succinate; Thiamin diphosphate; Malonyl-CoA; Succinyl-CoA; beta-Alanine; Propanoyl-CoA; 2-Oxobutanoate; Glycerone phosphate; Propanoate; (S)-Lactate; 3-Oxopropanoate; (S)-Lactaldehyde; Propanal; Acrylic acid; Methylglyoxal; Propane-1,2-diol; (S)-Methylmalonyl-CoA; Propynoate; Lactoyl-CoA; Propenoyl-CoA; 3-Hydroxypropanoate; (R)-Methylmalonyl-CoA; Methylmalonate; 2-Methylcitrate; beta-Alanyl-CoA; Propanoyl phosphate; (Z)-But-2-ene-1,2,3-tricarboxylate; (2S,3R)-3-Hydroxybutane-1,2,3-tricarboxylate; Hydroxyacetone; 3-Hydroxypropionyl-CoA; Propane-1-ol; Propionyladenylate; 2-Hydroxybutanoic acid; 3-Oxopropionyl-CoA; (S)-Methylmalonate semialdehyde; Enzyme N6-(lipoyl)lysine; Enzyme N6-(dihydrolipoyl)lysine; 2-(alpha-Hydroxypropyl)thiamine diphosphate; Enzyme N6-(S-propyldihydrolipoyl)lysine; 2-Methyl-trans-aconitate

Name of this pathway: Propanoate metabolism - Moraxella haemolytica
KEGG pathway mhac00640
Class: Metabolism > Carbohydrate metabolism

Modules complete in this genome
  Methylcitrate cycle (M00982)

Related pathways
  Glycolysis / Gluconeogenesis; Citrate cycle (TCA cycle); Glycine, serine and threonine metabolism; Cysteine and methionine metabolism; Valine, leucine and isoleucine degradation; beta-Alanine metabolism; Pyruvate metabolism; C5-Branched dibasic acid metabolism; Pantothenate and CoA biosynthesis
